Starch and sucrose metabolism - Encephalitozoon cuniculi
KEGG pathway ecu00500
Organism: Encephalitozoon cuniculi (Eukaryotes > Fungi > Fungi incertae sedis > Microsporidia)
Projected from a reference pathway through KEGG orthologs, so not all of it need apply to this organism.
Class: Metabolism > Carbohydrate metabolism

Reactions:
* D-Glucose 1-phosphate => UDP-glucose. UTP + D-Glucose 1-phosphate <=> Diphosphate + UDP-glucose (R00289, EC 2.7.7.9). Catalysed by UTP--glucose-1-phosphate uridylyltransferase: ECU03_0280.
* D-Glucose => D-Glucose 6-phosphate. ATP + D-Glucose <=> ADP + D-Glucose 6-phosphate (R00299, EC 2.7.1.1). Catalysed by hexokinase: ECU11_1540.
* alpha,alpha-Trehalose => D-Glucose. alpha,alpha-Trehalose + H2O <=> 2 D-Glucose (R00010, EC 3.2.1.28). Catalysed by alpha,alpha-trehalase: ECU02_1370.
* D-Glucose 6-phosphate <=> D-Fructose 6-phosphate (R00771, EC 5.3.1.9). Catalysed by glucose-6-phosphate isomerase: ECU05_0650.
* UDP-glucose + D-Glucose 6-phosphate => alpha,alpha'-Trehalose 6-phosphate. UDP-glucose + alpha-D-Glucose 6-phosphate <=> UDP + alpha,alpha'-Trehalose 6-phosphate (R02737, EC 2.4.1.15). Catalysed by trehalose 6-phosphate synthase: ECU01_0800.
* D-Fructose => D-Fructose 6-phosphate. ATP + D-Fructose <=> ADP + D-Fructose 6-phosphate (R00760, EC 2.7.1.1). Catalysed by hexokinase: ECU11_1540.

Other genes on the map:
* ECU03_0340: uncharacterized protein [K15779; EC 5.4.2.2, 5.4.2.7]
